Organism: Dipodomys ordii. Proteins placed by automatic annotation (unreviewed entries).

Sub-pathway: AMP from adenosine
Step 1 of 1: adenosine kinase (EC 2.7.1.20). Genes: Adk (A0A1S3FYE2)
  adenosine + ATP = AMP + ADP + H(+) [RHEA:20824]

Pathway: AMP biosynthesis via salvage pathway (purine metabolism) in Dipodomys ordii.
